MapMan bin: Solute transport > channels > FEX fluoride anion export channel
Species: Arabidopsis thaliana
Database: MapMan bin assignment (Mercator4 X4, Ensembl Plants 39)
Identifier: 24.3.16
Parent bin: Solute transport > channels

Genes assigned to this bin (1):
- AT2G41705 (camphor resistance CrcB family protein)
